Organism: Rattus norvegicus (translated from human by orthology)

Regulation collected from pathway and interaction resources:
1. A6J4J4 acts on [this gene product] [SPIKE; PMID 20068231]
2. Atr acts on [this gene product] [SPIKE; PMID 20068231]
3. Prkdc acts on [this gene product] [SPIKE; PMID 20068231]
4. Wee1 (Wee1-like protein kinase) acts on [this gene product] [HPRD, PhosphoPoint; PMID 15070733]
5. Binding partners, no direction known: A6KM92 [HINT, HPRD, Lit-BM-17; PMID 12963728, 15647280, 16230350, 20051959, 33961781, 17573780]; Fsd2 [HuRI, IntAct; PMID 25416956, 32296183]; Rxra [HPRD, Lit-BM-17, SPIKE; PMID 10517671, 16189514]

Target: Brd8
Identifier: A0A8I6ATL0